Pathway: Proteasome - Fusarium pseudograminearum
KEGG pathway fpu03050
Organism: Fusarium pseudograminearum (Eukaryotes > Fungi > Ascomycetes > Sordariomycetes)
Projected from a reference pathway through KEGG orthologs, so not all of it need apply to this organism.
Class: Genetic Information Processing > Folding, sorting and degradation

## Genes
  FPSE_02927: hypothetical protein [K03033]
  FPSE_09054: hypothetical protein [K06693]
  FPSE_07968: hypothetical protein [K03035]
  FPSE_08781: hypothetical protein [K03036]
  FPSE_05660: hypothetical protein [K03037]
  FPSE_01311: hypothetical protein [K03038]
  FPSE_12263: hypothetical protein [K03039]
  FPSE_09234: hypothetical protein [K03030]
  FPSE_10788: hypothetical protein [K03031]
  FPSE_12434: hypothetical protein [K03029]
  FPSE_00860: hypothetical protein [K03028]
  FPSE_11208: hypothetical protein [K03032]
  FPSE_08600: hypothetical protein [K06691]
  FPSE_01255: hypothetical protein [K03061]
  FPSE_05119: hypothetical protein [K03062]
  FPSE_09998: hypothetical protein [K03066]
  FPSE_01815: hypothetical protein [K03064]
  FPSE_10769: hypothetical protein [K03065]
  FPSE_01412: hypothetical protein [K03063]
  FPSE_12323: hypothetical protein [K06699]
  FPSE_03616: hypothetical protein [K02730; EC 3.4.25.1]
  FPSE_06332: hypothetical protein [K02726; EC 3.4.25.1]
  FPSE_09277: hypothetical protein [K02728; EC 3.4.25.1]
  FPSE_01096: hypothetical protein [K02731; EC 3.4.25.1]
  FPSE_02511: hypothetical protein [K02729; EC 3.4.25.1]
  FPSE_07270: hypothetical protein [K02725; EC 3.4.25.1]
  FPSE_03148: hypothetical protein [K02727; EC 3.4.25.1]
  FPSE_06224: hypothetical protein [K02738; EC 3.4.25.1]
  FPSE_00027: hypothetical protein [K02739; EC 3.4.25.1]
  FPSE_01773: hypothetical protein [K02735; EC 3.4.25.1]
  FPSE_11862: hypothetical protein [K02734; EC 3.4.25.1]
  FPSE_11776: hypothetical protein [K02737; EC 3.4.25.1]
  FPSE_02589: hypothetical protein [K02732; EC 3.4.25.1]
  FPSE_01813: hypothetical protein [K02736; EC 3.4.25.1]
  FPSE_01052: hypothetical protein [K11599]
